Ubiquinone biosynthesis in Koleobacter methoxysyntrophicus NRmbB1

Genome GCF_017301615.1 (Clostridia); 1 of 9 orthologous groups present.

- AarF, Probable protein kinase of UbiI (COG0661): H0A61_RS02595 (WP_206708429.1, 559 aa), H0A61_RS10495 (WP_206707059.1, 489 aa)
Not found in this genome: UbiC (COG3161), UbiA (COG0382), UbiD (COG0043), UbiX (COG0163), UbiH (COG0654), UbiG (COG2227), COQ7 (COG2941), COQ4 (COG5031)
